# Porphyrin metabolism - Paramormyrops kingsleyae
KEGG pathway pki00860
Organism: Paramormyrops kingsleyae (Eukaryotes > Animals > Fishes > other Teleostei)
Genes are placed on KEGG's reference pathway by orthology. The organism may not use every step.
Class: Metabolism > Metabolism of cofactors and vitamins

Porphyrins are a group of chemical compounds with the backbone ring structure consisting of four linked pyrrole units. Metal complexes of porphyrins, as well as those of corrinoids with the one-carbon shorter ring structure, play important biological roles. They include iron-containing heme, magnesium-containing chlorophyll, nickel-containing coenzyme F430 and cobalt-containing cobamide (such as vitamin B12 coenzyme) as shown in this map.

Heme biosynthesis, animals and fungi, glycine => heme (module M00868, complete in this genome)
Step 1: Glycine => 5-Aminolevulinate. Succinyl-CoA + Glycine <=> 5-Aminolevulinate + CoA + CO2 (R00830, EC 2.3.1.37). Catalysed by 5-aminolevulinate synthase: alas1 (111837570), 111840350, alas2 (111844758).
Step 2: 5-Aminolevulinate => Porphobilinogen. 2 5-Aminolevulinate <=> Porphobilinogen + 2 H2O (R00036, EC 4.2.1.24). Catalysed by porphobilinogen synthase: alad (111847457).
Step 3: Porphobilinogen => Hydroxymethylbilane. 4 Porphobilinogen + H2O <=> Hydroxymethylbilane + 4 Ammonia (R00084, EC 2.5.1.61). Catalysed by hydroxymethylbilane synthase: hmbs (111833822), 111846256.
Step 4: Hydroxymethylbilane => Uroporphyrinogen III. Hydroxymethylbilane <=> Uroporphyrinogen III + H2O (R03165, EC 4.2.1.75). Catalysed by uroporphyrinogen-III synthase: uros (111853752).
Step 5: Uroporphyrinogen III => Coproporphyrinogen III. Uroporphyrinogen III <=> Coproporphyrinogen III + 4 CO2 (R03197, EC 4.1.1.37). Catalysed by uroporphyrinogen decarboxylase: urod (111846012).
Step 6: Coproporphyrinogen III => Protoporphyrinogen IX. Coproporphyrinogen III + Oxygen <=> Protoporphyrinogen IX + 2 CO2 + 2 H2O (R03220, EC 1.3.3.3). Catalysed by coproporphyrinogen III oxidase: cpox (111845391).
Step 7: Protoporphyrinogen IX => Protoporphyrin. Protoporphyrinogen IX + 3 Oxygen <=> Protoporphyrin + 3 Hydrogen peroxide (R03222, EC 1.3.3.4). Catalysed by protoporphyrinogen/coproporphyrinogen III oxidase: ppox (111835632).
Step 8: Protoporphyrin => Heme. Protoporphyrin + Fe2+ <=> Heme + 2 H+ (R00310, EC 4.98.1.1). Catalysed by protoporphyrin/coproporphyrin ferrochelatase: fech (111857322).

Heme biosynthesis, bacteria, glutamyl-tRNA => coproporphyrin III => heme (module M00926, partly present)
Step 1: L-Glutamyl-tRNA(Glu) => (S)-4-Amino-5-oxopentanoate. Reaction R04109. No gene is listed for this step.
Step 2: (S)-4-Amino-5-oxopentanoate => 5-Aminolevulinate. Reaction R02272. No gene is listed for this step.
Step 3: 5-Aminolevulinate => Porphobilinogen. Reaction R00036 (alad), as in step 2 of module M00868.
Step 4: Porphobilinogen => Hydroxymethylbilane. Reaction R00084 (hmbs, 111846256), as in step 3 of module M00868.
Step 5: Hydroxymethylbilane => Uroporphyrinogen III. Reaction R03165 (uros), as in step 4 of module M00868.
Step 6: Uroporphyrinogen III => Coproporphyrinogen III. Reaction R03197 (urod), as in step 5 of module M00868.
Step 7: Coproporphyrinogen III => Coproporphyrin III. Coproporphyrinogen III + 3 Oxygen <=> Coproporphyrin III + 3 Hydrogen peroxide (R04178, EC 1.3.3.15). Catalysed by protoporphyrinogen/coproporphyrinogen III oxidase: ppox.
Step 8: Coproporphyrin III => Fe-coproporphyrin III. Fe-coproporphyrin III + 2 H+ <=> Coproporphyrin III + Fe2+ (R11329, EC 4.99.1.9). Catalysed by protoporphyrin/coproporphyrin ferrochelatase: fech.
Step 9: Fe-coproporphyrin III => Heme. Reaction R11522. No gene is listed for this step.

Further reactions
- L-Glutamate => L-Glutamyl-tRNA(Glu). tRNA(Glu) + L-Glutamate + ATP <=> L-Glutamyl-tRNA(Glu) + Diphosphate + AMP (R05578, EC 6.1.1.17). Catalysed by glutamyl-tRNA synthetase: ears2 (111837622); bifunctional glutamyl/prolyl-tRNA synthetase: eprs1 (111834068).
- Cob(II)yrinate a,c diamide => Adenosyl cobyrinate a,c diamide. 2 ATP + 2 Cob(II)yrinate a,c diamide + [Reduced NADPH---hemoprotein reductase] <=> 2 Triphosphate + 2 Adenosyl cobyrinate a,c diamide + [Oxidized NADPH---hemoprotein reductase] (R12184, EC 2.5.1.17). Catalysed by cob(I)alamin adenosyltransferase: mmab (111854870).
- Cob(I)yrinate a,c diamide => Adenosyl cobyrinate a,c diamide. Cob(I)yrinate a,c diamide + ATP <=> Adenosyl cobyrinate a,c diamide + Triphosphate (R05220, EC 2.5.1.17). Catalysed by cob(I)alamin adenosyltransferase: mmab.
- Uroporphyrinogen I => Coproporphyrinogen I. Uroporphyrinogen I <=> Coproporphyrinogen I + 4 CO2 (R04972, EC 4.1.1.37). Catalysed by uroporphyrinogen decarboxylase: urod.
- Heme <=> Biliverdin + Fe2+. Heme + 3 [Reduced NADPH---hemoprotein reductase] + 3 Oxygen <=> Biliverdin + CO + Fe2+ + 3 [Oxidized NADPH---hemoprotein reductase] + 3 H2O (R00311, EC 1.14.14.18). Catalysed by heme oxygenase 1: hmox1a (111833488); heme oxygenase 2: hmox2b (111843261).
- Fe2+ => Fe3+. Oxygen + 4 Fe2+ + 4 H+ <=> 4 Fe3+ + 2 H2O (R00078, EC 1.16.3.1). Catalysed by ferritin heavy chain: 111836918, fth1b (111848031), 111858244, 111858264, 111858265; ceruloplasmin: cp (111860301); hephaestin: hephl1a (111833862); frataxin: fxn (111839354).
- Biliverdin => Bilirubin. Bilirubin + NAD+ <=> Biliverdin + NADH + H+ (R02391, EC 1.3.1.24). Catalysed by biliverdin reductase: blvra (111851401); biliverdin reductase / flavin reductase: blvrb (111844029).
- Bilirubin => Bilirubin beta-diglucuronide. 2 UDP-glucuronate + Bilirubin <=> 2 UDP + Bilirubin beta-diglucuronide (R02389, EC 2.4.1.17). Catalysed by glucuronosyltransferase: 111839405, 111839406, 111839733, 111841104, 111841106, 111858344.
- Bilirubin beta-diglucuronide => D-Urobilinogen. Bilirubin beta-diglucuronide + 2 H2O + 3 Reduced acceptor <=> D-Urobilinogen + 2 D-Glucuronate + 3 Acceptor (R04979, EC 3.2.1.31). Catalysed by beta-glucuronidase: gusb (111854711).
- Biliverdin => Bilirubin. Bilirubin + NADP+ <=> Biliverdin + NADPH + H+ (R02393, EC 1.3.1.24). Catalysed by biliverdin reductase: blvra; biliverdin reductase / flavin reductase: blvrb.
- Heme => Cytochrome c. Cytochrome c <=> Apocytochrome c + Heme (R02480, EC 4.4.1.17). Catalysed by cytochrome c heme-lyase: 111858468.
- Heme => Heme O. Heme + H2O + trans,trans-Farnesyl diphosphate <=> Heme O + Diphosphate (R07411, EC 2.5.1.141). Catalysed by heme o synthase: cox10 (111846633).
- Heme O => Heme A. Heme O + H2O + 2 Acceptor <=> Heme A + 2 Reduced acceptor (R07412, EC 1.17.99.9). Catalysed by heme a synthase: cox15 (111849551).
- Cob(I)alamin => Cobamide coenzyme. ATP + Cob(I)alamin <=> Triphosphate + Cobamide coenzyme (R01492, EC 2.5.1.17). Catalysed by cob(I)alamin adenosyltransferase: mmab.
- Cobinamide => Adenosyl cobinamide. ATP + Cobinamide <=> Triphosphate + Adenosyl cobinamide (R07268, EC 2.5.1.17). Catalysed by cob(I)alamin adenosyltransferase: mmab.

Modules complete in this genome
- Heme biosynthesis, animals and fungi, glycine => heme (M00868)
